Organism: Brachypodium distachyon
Source: MapMan bin assignment (PLAZA 5.0)

Genes assigned to this bin (7):
- Bradi5g19810
- LOC100823067 (nuclear poly(A) polymerase 4)
- LOC100827101 (nuclear poly(A) polymerase 3)
- LOC100827554 (nuclear poly(A) polymerase 2)
- LOC100827786 (nuclear poly(A) polymerase 1)
- LOC100844248 (nuclear poly(A) polymerase 4)
- LOC100845437 (nuclear poly(A) polymerase 3)

MapMan bin: RNA processing > RNA 3'-end processing > mRNA polyadenylation > poly(A) RNA polymerase activity > poly(A) RNA polymerase
Identifier: 16.3.1.1.1
Parent bin: RNA processing > RNA 3'-end processing > mRNA polyadenylation > poly(A) RNA polymerase activity
